# Quorum sensing - Agrococcus phoenicis
KEGG pathway aphn02024
Organism: Agrococcus phoenicis (Prokaryotes > Bacteria > Actinomycetota > Agrococcus)
Genes are placed on KEGG's reference pathway by orthology. The organism may not use every step.
Only part of this genome's gene assignments is listed here.
Class: Cellular Processes > Cellular community - prokaryotes

Quorum sensing (QS) is a regulatory system that allows bacteria to share information about cell density and adjust gene expression accordingly. All QS bacteria produce and release chemical signal molecules called autoinducers (AIs) that increase in concentration as a function of cell density. The most commonly studied AIs belong to one of the following three categories: acylated homoserine lactones, also referred to as AI-1, used by Gram-negative bacteria; peptide signals, used by Gram-positive bacteria; and AI-2, used by both Gram-negative and Gram-positive bacteria. QS can be divided into at least 4 steps: production of AIs by the bacterial cell; release of AIs, either actively or passively, into the surrounding environment; recognition of AIs by specific receptors; and leading to changes in gene regulation once they exceed a threshold concentration. The processes controlled by QS include virulence, competence, conjugation, antibiotic production, motility, sporulation, and biofilm formation.

Genes:
* secG (AA0Z99_04905): preprotein translocase subunit SecG [K03075]
